Amino sugar and nucleotide sugar metabolism - Azoarcus olearius BH72
KEGG pathway azo00520
Organism: Azoarcus olearius BH72 (Prokaryotes > Bacteria > Betaproteobacteria > Azoarcus)
Projected from a reference pathway through KEGG orthologs, so not all of it need apply to this organism.
Class: Metabolism > Glycan biosynthesis and metabolism

## UDP-MurNAc biosynthesis, Fru-6P => UDP-MurNAc (module M00995, complete in this genome)
1) D-Fructose 6-phosphate => D-Glucosamine 6-phosphate. L-Glutamine + D-Fructose 6-phosphate <=> L-Glutamate + D-Glucosamine 6-phosphate (R00768, EC 2.6.1.16). Catalysed by glutamine---fructose-6-phosphate transaminase (isomerizing): glmS (azo3636).
2) D-Glucosamine 6-phosphate <=> alpha-D-Glucosamine 1-phosphate. alpha-D-Glucosamine 1-phosphate <=> D-Glucosamine 6-phosphate (R02060, EC 5.4.2.10). Catalysed by phosphoglucosamine mutase: glmM (azo1389).
3) alpha-D-Glucosamine 1-phosphate => N-Acetyl-alpha-D-glucosamine 1-phosphate. Acetyl-CoA + alpha-D-Glucosamine 1-phosphate <=> CoA + N-Acetyl-alpha-D-glucosamine 1-phosphate (R05332, EC 2.3.1.157). Catalysed by bifunctional UDP-N-acetylglucosamine pyrophosphorylase / glucosamine-1-phosphate N-acetyltransferase: glmU (azo3637).
4) N-Acetyl-alpha-D-glucosamine 1-phosphate => UDP-N-acetyl-alpha-D-glucosamine. UTP + N-Acetyl-alpha-D-glucosamine 1-phosphate <=> Diphosphate + UDP-N-acetyl-alpha-D-glucosamine (R00416, EC 2.7.7.23). Catalysed by bifunctional UDP-N-acetylglucosamine pyrophosphorylase / glucosamine-1-phosphate N-acetyltransferase: glmU.
5) UDP-N-acetyl-alpha-D-glucosamine => UDP-N-acetyl-3-(1-carboxyvinyl)-D-glucosamine. Phosphoenolpyruvate + UDP-N-acetyl-alpha-D-glucosamine <=> UDP-N-acetyl-3-(1-carboxyvinyl)-D-glucosamine + Orthophosphate (R00660, EC 2.5.1.7). Catalysed by UDP-N-acetylglucosamine 1-carboxyvinyltransferase: murA (azo0815).
6) UDP-N-acetyl-3-(1-carboxyvinyl)-D-glucosamine => UDP-N-acetylmuramate. UDP-N-acetylmuramate + NAD+ <=> UDP-N-acetyl-3-(1-carboxyvinyl)-D-glucosamine + NADH + H+ (R03191, EC 1.3.1.98). Catalysed by UDP-N-acetylmuramate dehydrogenase: murB (azo3689). Alternatively: UDP-N-acetylmuramate + NADP+ <=> UDP-N-acetyl-3-(1-carboxyvinyl)-D-glucosamine + NADPH + H+ (R03192, EC 1.3.1.98). Catalysed by UDP-N-acetylmuramate dehydrogenase: murB.

## UDP-Glc biosynthesis, Glc => UDP-Glc (module M00549, complete in this genome)
1) alpha-D-Glucose => alpha-D-Glucose 6-phosphate. ATP + alpha-D-Glucose <=> ADP + alpha-D-Glucose 6-phosphate (R01786, EC 2.7.1.2). Catalysed by glucokinase: glk1 (azo1800), glk2 (azo2313).
2) alpha-D-Glucose 6-phosphate <=> D-Glucose 1-phosphate. D-Glucose 1-phosphate <=> alpha-D-Glucose 6-phosphate (R00959, EC 5.4.2.2). Catalysed by phosphomannomutase / phosphoglucomutase: pgm (azo2778).
3) D-Glucose 1-phosphate <=> UDP-glucose. UTP + D-Glucose 1-phosphate <=> Diphosphate + UDP-glucose (R00289, EC 2.7.7.9). Catalysed by UTP--glucose-1-phosphate uridylyltransferase: galU (azo2000); UTP---glucose-1-phosphate uridylyltransferase: azo2231.

## GDP-Man biosynthesis, Fru-6P => GDP-Man (module M01000, complete in this genome)
1) D-Fructose 6-phosphate <=> D-Mannose 6-phosphate. D-Mannose 6-phosphate <=> D-Fructose 6-phosphate (R00772, EC 5.3.1.8). Catalysed by mannose-1-phosphate guanylyltransferase / mannose-6-phosphate isomerase: xanB (azo2085).
2) D-Mannose 6-phosphate <=> D-Mannose 1-phosphate (R01818, EC 5.4.2.8). Catalysed by phosphomannomutase / phosphoglucomutase: pgm.
3) D-Mannose 1-phosphate <=> GDP-mannose. GTP + D-Mannose 1-phosphate <=> Diphosphate + GDP-mannose (R00885, EC 2.7.7.13). Catalysed by mannose-1-phosphate guanylyltransferase / mannose-6-phosphate isomerase: xanB.

## UDP-GlcA/GalA biosynthesis, UDP-Glc => UDP-GlcA => UDP-GalA (module M00999, complete in this genome)
1) UDP-glucose => UDP-glucuronate. UDP-glucose + H2O + 2 NAD+ <=> UDP-glucuronate + 2 NADH + 2 H+ (R00286, EC 1.1.1.22). Catalysed by UDPglucose 6-dehydrogenase: ugd (azo1076), udgH (azo2232).
2) UDP-glucuronate <=> UDP-D-galacturonate (R01385, EC 5.1.3.6). Catalysed by UDP-glucuronate 4-epimerase: wbnF (azo0852).

## UDP-MurNAc biosynthesis, anhMurNAc => UDP-MurNAc (module M00996, partly present)
1) 1,6-Anhydro-N-acetyl-beta-muramate => N-Acetylmuramic acid 6-phosphate. Reaction R12755. No gene is listed for this step.
2) N-Acetylmuramic acid 6-phosphate => N-Acetylmuramate. Reaction R11785. No gene is listed for this step.
3) N-Acetylmuramate => N-Acetylmuramic acid alpha-1-phosphate. N-Acetylmuramate + ATP <=> N-Acetylmuramic acid alpha-1-phosphate + ADP (R11024, EC 2.7.1.221). Catalysed by N-acetylmuramate 1-kinase: azo2888.
4) N-Acetylmuramic acid alpha-1-phosphate => UDP-N-acetylmuramate. N-Acetylmuramic acid alpha-1-phosphate + UTP <=> UDP-N-acetylmuramate + Diphosphate (R11025, EC 2.7.7.99). Catalysed by N-acetyl-alpha-D-muramate 1-phosphate uridylyltransferase: azo2889.

## Further reactions
- UDP-glucuronate => UDP-D-xylose. UDP-glucuronate <=> UDP-D-xylose + CO2 (R01384, EC 4.1.1.35). Catalysed by UDP-glucuronate decarboxylase: acbB (azo0026), azo1802.
- UDP-glucose <=> UDP-alpha-D-galactose (R00291, EC 5.1.3.2). Catalysed by UDP-glucose 4-epimerase: galE2 (azo3389).
- UDP-N-acetyl-alpha-D-glucosamine <=> UDP-N-acetyl-D-mannosamine (R00420, EC 5.1.3.14). Catalysed by UDP-N-acetylglucosamine 2-epimerase (non-hydrolysing): mnaA (azo3278).
- N-Acetyl-D-glucosamine => N-Acetyl-alpha-D-glucosamine 1-phosphate. N-Acetyl-D-glucosamine + ATP <=> N-Acetyl-alpha-D-glucosamine 1-phosphate + ADP (R08968, EC 2.7.1.162, 2.7.1.-). Catalysed by N-acetylmuramate 1-kinase: azo2888.
- Chitobiose => N-Acetyl-D-glucosamine. Chitobiose + H2O <=> 2 N-Acetyl-D-glucosamine (R00022, EC 3.2.1.52). Catalysed by beta-N-acetylhexosaminidase: nagZ1 (azo0701), nagZ2 (azo1647).
- alpha-D-Glucose 6-phosphate <=> beta-D-Fructose 6-phosphate (R02740, EC 5.3.1.9). Catalysed by glucose-6-phosphate isomerase: pgi (azo1519).
- alpha-D-Glucose 6-phosphate <=> D-Fructose 6-phosphate (R13199, EC 5.3.1.9). Catalysed by glucose-6-phosphate isomerase: pgi.
- D-Glucose 1-phosphate <=> ADP-glucose. ATP + D-Glucose 1-phosphate <=> Diphosphate + ADP-glucose (R00948, EC 2.7.7.27). Catalysed by glucose-1-phosphate adenylyltransferase: glgC (azo1797).
- D-Glucose 1-phosphate => dTDP-glucose. dTTP + D-Glucose 1-phosphate <=> Diphosphate + dTDP-glucose (R02328, EC 2.7.7.24). Catalysed by glucose-1-phosphate thymidylyltransferase: rmlA (azo1875).
- D-Mannose => D-Mannose 6-phosphate. Protein N(pi)-phospho-L-histidine + D-Mannose <=> Protein histidine + D-Mannose 6-phosphate (R02630, EC 2.7.1.191). Catalysed by mannose PTS system EIIA component: ptsL (azo3780).
- GDP-mannose => GDP-D-mannuronate. GDP-mannose + H2O + 2 NAD+ <=> GDP-D-mannuronate + 2 NADH + 2 H+ (R00880, EC 1.1.1.132). Catalysed by GDP-mannose 6-dehydrogenase: algD (azo3269).

## Modules complete in this genome
- UDP-Glc biosynthesis, Glc => UDP-Glc (M00549)
- UDP-GlcNAc biosynthesis, prokaryotes, Fru-6P => UDP-GlcNAc (M00909)
- UDP-MurNAc biosynthesis, Fru-6P => UDP-MurNAc (M00995)
- UDP-GlcA/GalA biosynthesis, UDP-Glc => UDP-GlcA => UDP-GalA (M00999)
- GDP-Man biosynthesis, Fru-6P => GDP-Man (M01000)
